# Pyrimidine metabolism - Mycobacteroides chelonae
KEGG pathway mche00240
Organism: Mycobacteroides chelonae (Prokaryotes > Bacteria > Actinomycetota > Mycobacteroides)
Projected from a reference pathway through KEGG orthologs, so not all of it need apply to this organism.
Only part of this genome's gene assignments is listed here.
Class: Metabolism > Nucleotide metabolism

Pyrimidine deoxyribonucleotide biosynthesis, UDP => dTTP (module M00938, complete in this genome):
1. UDP => dUDP. dUDP + Thioredoxin disulfide + H2O <=> Thioredoxin + UDP (R02018, EC 1.17.4.1). Catalysed by ribonucleoside-diphosphate reductase alpha chain: BB28_17345; ribonucleoside-diphosphate reductase beta chain: BB28_17225, BB28_20640.
2. dUDP <=> dUTP. ATP + dUDP <=> ADP + dUTP (R02331, EC 2.7.4.6). Catalysed by nucleoside-diphosphate kinase: BB28_08750.
3. dUTP => dUMP. dUTP + H2O <=> dUMP + Diphosphate (R02100, EC 3.6.1.23). Catalysed by dUTP diphosphatase: BB28_15100.
4. dUMP => dTMP. dUMP + 5,10-Methylenetetrahydrofolate <=> Dihydrofolate + dTMP (R02101, EC 2.1.1.45). Catalysed by thymidylate synthase: BB28_15650. Alternatively: 5,10-Methylenetetrahydrofolate + dUMP + NADPH + H+ <=> Tetrahydrofolate + dTMP + NADP+ (R06613, EC 2.1.1.148). Catalysed by thymidylate synthase (FAD): thyX (BB28_15620).
5. dTMP => dTDP. ATP + dTMP <=> ADP + dTDP (R02094, EC 2.7.4.9). Catalysed by dTMP kinase: BB28_18380.
6. dTDP <=> dTTP. ATP + dTDP <=> ADP + dTTP (R02093, EC 2.7.4.6). Catalysed by nucleoside-diphosphate kinase: BB28_08750.

Pyrimidine ribonucleotide biosynthesis, UMP => UDP/UTP,CDP/CTP (module M00052, complete in this genome):
1. UMP <=> UDP. ATP + UMP <=> ADP + UDP (R00158, EC 2.7.4.22). Catalysed by uridylate kinase: pyrH (BB28_16135).
2. UDP <=> UTP. ATP + UDP <=> ADP + UTP (R00156, EC 2.7.4.6). Catalysed by nucleoside-diphosphate kinase: BB28_08750.
3. UTP => CTP. ATP + UTP + Ammonia <=> ADP + Orthophosphate + CTP (R00571, EC 6.3.4.2). Catalysed by CTP synthase: BB28_11855. Alternatively: ATP + UTP + L-Glutamine + H2O <=> ADP + Orthophosphate + CTP + L-Glutamate (R00573, EC 6.3.4.2). Catalysed by CTP synthase: BB28_11855.
4. CTP <=> CDP. ATP + CDP <=> ADP + CTP (R00570, EC 2.7.4.6). Catalysed by nucleoside-diphosphate kinase: BB28_08750.

Deoxyribonucleotide biosynthesis, ADP/GDP/CDP/UDP => dATP/dGTP/dCTP/dUTP (module M00053, complete in this genome):
1. ADP => dADP. dADP + Thioredoxin disulfide + H2O <=> Thioredoxin + ADP (R02017, EC 1.17.4.1). Catalysed by ribonucleoside-diphosphate reductase alpha chain: BB28_17345; ribonucleoside-diphosphate reductase beta chain: BB28_17225, BB28_20640.
2. dADP => dATP. ATP + dADP <=> ADP + dATP (R01137, EC 2.7.4.6). Catalysed by nucleoside-diphosphate kinase: BB28_08750.
3. New starting compound: GDP => dGDP. dGDP + Thioredoxin disulfide + H2O <=> GDP + Thioredoxin (R02019, EC 1.17.4.1). Catalysed by ribonucleoside-diphosphate reductase alpha chain: BB28_17345; ribonucleoside-diphosphate reductase beta chain: BB28_17225, BB28_20640.
4. dGDP => dGTP. ATP + dGDP <=> ADP + dGTP (R01857, EC 2.7.4.6). Catalysed by nucleoside-diphosphate kinase: BB28_08750.
5. New starting compound: CDP => dCDP. dCDP + Thioredoxin disulfide + H2O <=> Thioredoxin + CDP (R02024, EC 1.17.4.1). Catalysed by ribonucleoside-diphosphate reductase alpha chain: BB28_17345; ribonucleoside-diphosphate reductase beta chain: BB28_17225, BB28_20640.
6. dCDP <=> dCTP. ATP + dCDP <=> ADP + dCTP (R02326, EC 2.7.4.6). Catalysed by nucleoside-diphosphate kinase: BB28_08750.
7. New starting compound: UDP => dUDP. Reaction R02018 (BB28_17345, BB28_17225, BB28_20640), as in step 1 of module M00938.
8. dUDP <=> dUTP. Reaction R02331 (BB28_08750), as in step 2 of module M00938.

De novo pyrimidine biosynthesis, glutamine (+ PRPP) => UMP (module M00051, partly present):
1. L-Glutamine => Carbamoyl phosphate. 2 ATP + L-Glutamine + HCO3- + H2O <=> 2 ADP + Orthophosphate + L-Glutamate + Carbamoyl phosphate (R00575, EC 6.3.5.5). Catalysed by carbamoyl-phosphate synthase large subunit: carB (BB28_14110); carbamoyl-phosphate synthase small subunit: BB28_14115.
2. Carbamoyl phosphate => N-Carbamoyl-L-aspartate. Carbamoyl phosphate + L-Aspartate <=> Orthophosphate + N-Carbamoyl-L-aspartate (R01397, EC 2.1.3.2). Catalysed by aspartate carbamoyltransferase catalytic subunit: BB28_14130.
3. N-Carbamoyl-L-aspartate <=> (S)-Dihydroorotate. (S)-Dihydroorotate + H2O <=> N-Carbamoyl-L-aspartate (R01993, EC 3.5.2.3). Catalysed by dihydroorotase: pyrC (BB28_14125).
4. (S)-Dihydroorotate <=> Orotate. (S)-Dihydroorotate + Quinone <=> Orotate + Hydroquinone (R01868, EC 1.3.5.2). Catalysed by dihydroorotate dehydrogenase: BB28_10530.
5. Orotate + 5-Phospho-alpha-D-ribose 1-diphosphate <=> Orotidine 5'-phosphate. Orotidine 5'-phosphate + Diphosphate <=> Orotate + 5-Phospho-alpha-D-ribose 1-diphosphate (R01870, EC 2.4.2.10). Catalysed by orotate phosphoribosyltransferase: BB28_21975.
6. Orotidine 5'-phosphate => UMP. Orotidine 5'-phosphate <=> UMP + CO2 (R00965, EC 4.1.1.23). Catalysed by orotidine-5'-phosphate decarboxylase: BB28_14105.

Pyrimidine degradation, uracil => beta-alanine, thymine => 3-aminoisobutanoate (module M00046, partly present):
1. Uracil <=> 5,6-Dihydrouracil. Reaction R00978 or R00977.
2. 5,6-Dihydrouracil <=> 3-Ureidopropionate. 5,6-Dihydrouracil + H2O <=> 3-Ureidopropionate (R02269, EC 3.5.2.2). Catalysed by dihydropyrimidinase: BB28_14055.
3. 3-Ureidopropionate => beta-Alanine. 3-Ureidopropionate + H2O <=> beta-Alanine + CO2 + Ammonia (R00905, EC 3.5.1.6). Catalysed by beta-ureidopropionase: BB28_14060.
4. New starting compound: Thymine <=> (R)-5,6-Dihydrothymine. Reaction R01415 or R11026.
5. (R)-5,6-Dihydrothymine <=> (R)-3-Ureidoisobutyrate. (R)-5,6-Dihydrothymine + H2O <=> (R)-3-Ureidoisobutyrate (R03055, EC 3.5.2.2). Catalysed by dihydropyrimidinase: BB28_14055.
6. (R)-3-Ureidoisobutyrate => (R)-3-Amino-2-methylpropanoate. (R)-3-Ureidoisobutyrate + H2O <=> (R)-3-Amino-2-methylpropanoate + CO2 + Ammonia (R04666, EC 3.5.1.6). Catalysed by beta-ureidopropionase: BB28_14060.

Further reactions:
  Uracil => UMP. UMP + Diphosphate <=> Uracil + 5-Phospho-alpha-D-ribose 1-diphosphate (R00966, EC 2.4.2.9). Catalysed by uracil phosphoribosyltransferase: BB28_18725; pyrimidine operon attenuation protein / uracil phosphoribosyltransferase: BB28_14135.
  dUMP => dUDP. ATP + dUMP <=> ADP + dUDP (R02098, EC 2.7.4.9). Catalysed by dTMP kinase: BB28_18380.
  Deoxyuridine <=> Uracil. Deoxyuridine + Orthophosphate <=> Uracil + 2-Deoxy-D-ribose 1-phosphate (R02484, EC 2.4.2.4). Catalysed by thymidine phosphorylase: BB28_18775.
  Thymidine <=> Thymine + 2-Deoxy-D-ribose 1-phosphate. Thymidine + Orthophosphate <=> Thymine + 2-Deoxy-D-ribose 1-phosphate (R01570, EC 2.4.2.4). Catalysed by thymidine phosphorylase: BB28_18775.
  dTTP => dTMP. dTTP + H2O <=> dTMP + Diphosphate (R11323, EC 3.6.1.9, 3.6.1.-). Catalysed by nucleoside triphosphate diphosphatase: BB28_05705; nucleoside triphosphate pyrophosphatase: BB28_18555.
  UTP => UMP. UTP + H2O <=> UMP + Diphosphate (R00662, EC 3.6.1.9, 3.6.1.-). Catalysed by nucleoside triphosphate diphosphatase: BB28_05705; nucleoside triphosphate pyrophosphatase: BB28_18555.
  CTP => CMP. CTP + H2O <=> CMP + Diphosphate (R00515, EC 3.6.1.9, 3.6.1.-). Catalysed by nucleoside triphosphate diphosphatase: BB28_05705; nucleoside triphosphate pyrophosphatase: BB28_18555.
  CMP <=> CDP. ATP + CMP <=> ADP + CDP (R00512, EC 2.7.4.25). Catalysed by CMP/dCMP kinase: BB28_11890.
  dCMP <=> dCDP. ATP + dCMP <=> ADP + dCDP (R01665, EC 2.7.4.25). Catalysed by CMP/dCMP kinase: BB28_11890.
  2'-Deoxy-5-hydroxymethylcytidine-5'-diphosphate => 2'-Deoxy-5-hydroxymethylcytidine-5'-triphosphate. 2'-Deoxy-5-hydroxymethylcytidine-5'-diphosphate + ATP <=> 2'-Deoxy-5-hydroxymethylcytidine-5'-triphosphate + ADP (R00139, EC 2.7.4.6). Catalysed by nucleoside-diphosphate kinase: BB28_08750.
  Deoxycytidine => Deoxyuridine. Deoxycytidine + H2O <=> Deoxyuridine + Ammonia (R02485, EC 3.5.4.5). Catalysed by cytidine deaminase: BB28_18780.
  dCTP => dUTP. dCTP + H2O <=> dUTP + Ammonia (R02325, EC 3.5.4.13). Catalysed by dCTP deaminase: BB28_22195.
  Cytidine => Uridine. Cytidine + H2O <=> Uridine + Ammonia (R01878, EC 3.5.4.5). Catalysed by cytidine deaminase: BB28_18780.

Modules complete in this genome:
  Pyrimidine ribonucleotide biosynthesis, UMP => UDP/UTP,CDP/CTP (M00052)
  Deoxyribonucleotide biosynthesis, ADP/GDP/CDP/UDP => dATP/dGTP/dCTP/dUTP (M00053)
  Pyrimidine deoxyribonucleotide biosynthesis, UDP => dTTP (M00938)
